L-proline biosynthesis in Stappia taiwanensis

Class: Amino-acid biosynthesis. Proteins placed by automatic annotation (unreviewed entries).

Sub-pathway: L-glutamate 5-semialdehyde from L-glutamate
Step 1 of 2: glutamate 5-kinase (EC 2.7.2.11). Genes: proB (H1W37_17640, A0A838XYG1)
  L-glutamate + ATP = L-glutamyl 5-phosphate + ADP [RHEA:14877]
Step 2 of 2: glutamate-5-semialdehyde dehydrogenase (EC 1.2.1.41). Genes: proA (H1W37_17635, A0A838XST6)
  L-glutamate 5-semialdehyde + phosphate + NADP(+) = L-glutamyl 5-phosphate + NADPH + H(+) [RHEA:19541]

Sub-pathway: L-proline from L-glutamate 5-semialdehyde
Step 1 of 1: pyrroline-5-carboxylate reductase (EC 1.5.1.2). Genes: proC (H1W37_10880, A0A838XLG4)
  L-proline + NAD(+) = (S)-1-pyrroline-5-carboxylate + NADH + 2 H(+) [RHEA:14105]
  L-proline + NADP(+) = (S)-1-pyrroline-5-carboxylate + NADPH + 2 H(+) [RHEA:14109]
Step 1 of 1: pyrroline-5-carboxylate reductase (EC 1.5.1.2). Genes: proC (H1W37_06070, A0A838XRL7)
  L-proline + NADP(+) = (S)-1-pyrroline-5-carboxylate + NADPH + 2 H(+) [RHEA:14109]
  L-proline + NAD(+) = (S)-1-pyrroline-5-carboxylate + NADH + 2 H(+) [RHEA:14105]

Not placed at a step:
Other members. Genes: H1W37_01170 (A0A838XI43)
